Organism: Microbispora catharanthi. Proteins placed by automatic annotation (unreviewed entries).

Sub-pathway: CoA from (R)-pantothenate
Step 1 of 5: pantothenate kinase (EC 2.7.1.33). Genes: coaX (FH610_039065, A0A5N6B6M0), coaA (FH610_008035, A0A5N6C1R6)
  (R)-pantothenate + ATP = (R)-4'-phosphopantothenate + ADP + H(+) [RHEA:16373]
Step 3 of 5: phosphopantothenoylcysteine decarboxylase (EC 4.1.1.36); phosphopantothenate--cysteine ligase (CTP) (EC 6.3.2.5). Genes: coaBC (FH610_012465, A0A5N6BYN0)
  N-[(R)-4-phosphopantothenoyl]-L-cysteine + H(+) = (R)-4'-phosphopantetheine + CO2 [RHEA:16793]
  (R)-4'-phosphopantothenate + L-cysteine + CTP = N-[(R)-4-phosphopantothenoyl]-L-cysteine + CMP + diphosphate + H(+) [RHEA:19397]
Step 4 of 5: pantetheine-phosphate adenylyltransferase (EC 2.7.7.3). Genes: coaD (FH610_037910, A0A5N6B8G5)
  (R)-4'-phosphopantetheine + ATP + H(+) = 3'-dephospho-CoA + diphosphate [RHEA:19801]
Step 5 of 5: dephospho-CoA kinase (EC 2.7.1.24). Genes: coaE (FH610_011555, A0A5N6BYS4)
  3'-dephospho-CoA + ATP = ADP + CoA + H(+) [RHEA:18245]

Pathway: coenzyme A biosynthesis (cofactor biosynthesis) in Microbispora catharanthi.
